One subsystem of ATCC31280 (hongzhonglu/AlphaGEM), a genome-scale metabolic model of Actinosynnema pretiosum: 47 reactions and 52 genes.

- H+ + ATP + CMP <=> ADP + CDP in the cytosol. ATP:CMP phosphotransferase (EC 2.7.4.14, 2.7.4.25), encoded by 42197.4.peg.1616.
- CDP + trdrd => H2O + dCDP + trdox in the cytosol. 2'-Deoxycytidine diphosphate:oxidized-thioredoxin 2'-oxidoreductase (EC 1.17.4.1), encoded by 42197.4.peg.3266 or 42197.4.peg.3265.
- ATP + dCDP <=> ADP + dCTP in the cytosol. ATP dCDP phosphotransferase (EC 2.7.4.6), encoded by 42197.4.peg.1166.
- 2 H2O + dCTP <=> PPi + H+ + NH3 + dUMP in the cytosol. dCTP aminohydrolase (dUMP-forming) (EC 3.5.4.30), encoded by 42197.4.peg.6548.
- ATP + Deoxyuridine <=> H+ + ADP + dUMP in the cytosol. ATP:deoxyuridine 5'-phosphotransferase (EC 2.7.1.21), encoded by 42197.4.peg.3500.
- H+ + ATP + dUMP <=> ADP + dUDP in the cytosol. ATP dUMP phosphotransferase (EC 2.7.4.4, 2.7.4.9), encoded by 42197.4.peg.5418.
- ATP + dUDP <=> ADP + dUTP in the cytosol. ATP dUDP phosphotransferase (EC 2.7.4.6), encoded by 42197.4.peg.1166.
- H2O + dUTP => PPi + 2 H+ + dUMP in the cytosol. dUTP nucleotidohydrolase (EC 3.6.1.19, 3.6.1.23), encoded by 42197.4.peg.3611.
- H2O + dUMP => Phosphate + Deoxyuridine in the cytosol. 2 Deoxyuridine 5 monophosphate phosphohydrolase (EC 3.1.3.5), encoded by (42197.4.peg.176 or 42197.4.peg.149) or 42197.4.peg.5128.
- Phosphate + Deoxyuridine <=> Uracil + deoxyribose-1-phosphate in the cytosol. deoxyuridine:orthophosphate 2-deoxy-D-ribosyltransferase (EC 2.4.2.1, 2.4.2.23, 2.4.2.3), encoded by 42197.4.peg.6520.
- ribose-5-phosphate + Uracil => H2O + Pseudouridine 5'-phosphate in the cytosol. uracil hydro lyase adding D ribose 5 phosphatepseudouridine 5 phosphate forming (EC 3.2.-.-, 4.2.1.70), encoded by (42197.4.peg.5923 and 42197.4.peg.6682) or (unknown gene and 42197.4.peg.5841 and 42197.4.peg.5518 and unknown gene and 42197.4.peg.5611 and unknown gene).
- PRPP + Uracil => PPi + H+ + UMP in the cytosol. UMP diphosphate phospho alpha D ribosyltransferase (EC 2.4.2.9), encoded by 42197.4.peg.5426 and (42197.4.peg.5426 or 42197.4.peg.6528).
- H2O + UMP => Phosphate + Uridine in the cytosol. Uridine 5'-monophosphate phosphohydrolase (EC 3.1.3.5), encoded by 42197.4.peg.149 or 42197.4.peg.176.
- Phosphate + Uridine <=> Ribose 1-phosphate + Uracil in the cytosol. Uridine phosphate alpha D ribosyltransferase (EC 2.4.2.2, 2.4.2.3), encoded by 42197.4.peg.5068.
- GTP + Uridine <=> H+ + GDP + UMP in the cytosol. GTP:uridine 5'-phosphotransferase (EC 2.7.1.48), encoded by 42197.4.peg.1078.
- H+ + ATP + UMP <=> UDP + ADP in the cytosol. ATP UMP phosphotransferase (EC 2.7.4.14, 2.7.4.22, 2.7.4.4), encoded by (42197.4.peg.5715 or 42197.4.peg.6694) or 42197.4.peg.5418.
- ATP + Uridine <=> H+ + ADP + UMP in the cytosol. ATP:uridine 5'-phosphotransferase (EC 2.7.1.48), encoded by 42197.4.peg.1078.
- ITP + Uridine <=> H+ + IDP + UMP in the cytosol. ITP:uridine 5'-phosphotransferase (EC 2.7.1.48), encoded by 42197.4.peg.1078.
- ITP + Cytidine <=> H+ + CMP + IDP in the cytosol. ITP:cytidine 5'-phosphotransferase (EC 2.7.1.48), encoded by 42197.4.peg.1616.
- Phosphate + Thymidine <=> Thymine + deoxyribose-1-phosphate in the cytosol. thymidine phosphate deoxy alpha D ribosyltransferase (EC 2.4.2.2, 2.4.2.4), encoded by 42197.4.peg.4917 or 42197.4.peg.6547.
- 5-10-Methylenetetrahydrofolate + dUMP => dTMP + Dihydrofolate in the cytosol. 5,10-Methylenetetrahydrofolate:dUMP C-methyltransferase (EC 2.1.1.45), encoded by unknown gene.
- H2O + dTMP => Phosphate + Thymidine in the cytosol. Thymidylate 5'-phosphohydrolase (EC 3.1.3.35, 3.1.3.5), encoded by 42197.4.peg.176 or 42197.4.peg.149.
- ATP + Thymidine <=> H+ + ADP + dTMP in the cytosol. ATP:thymidine 5'-phosphotransferase (EC 2.7.1.21), encoded by 42197.4.peg.3500.
- H+ + ATP + dTMP <=> ADP + dTDP in the cytosol. ATP:dTMP phosphotransferase (EC 2.7.4.12, 2.7.4.13, 2.7.4.9), encoded by 42197.4.peg.6425 or 42197.4.peg.279 or 42197.4.peg.693.
- ATP + dTDP <=> ADP + TTP in the cytosol. ATP dTDP phosphotransferase (EC 2.7.4.6), encoded by 42197.4.peg.1166.
- H+ + ATP + dCMP <=> ADP + dCDP in the cytosol. ATP dCMP phosphotransferase (EC 2.7.4.14, 2.7.4.25), encoded by 42197.4.peg.1616.
- ATP + CDP <=> ADP + CTP in the cytosol. ATP CDP phosphotransferase (EC 2.7.4.6), encoded by 42197.4.peg.1166.
- ATP + NH3 + UTP <=> 2 H+ + ADP + Phosphate + CTP in the cytosol. UTP:ammonia ligase(ADP-forming) (EC 6.3.4.2), encoded by 42197.4.peg.5621 or (42197.4.peg.2127 or 42197.4.peg.5636).
- H2O + dCMP => Phosphate + Deoxycytidine in the cytosol. 2'-Deoxycytidine 5'-monophosphate phosphohydrolase (EC 3.1.3.-, 3.1.3.5), encoded by 42197.4.peg.149 or 42197.4.peg.176.
- H+ + H2O + Deoxycytidine => NH3 + Deoxyuridine in the cytosol. Deoxycytidine aminohydrolase (EC 3.5.4.14, 3.5.4.5), encoded by 42197.4.peg.6548 or (42197.4.peg.4106 or 42197.4.peg.6601).
- H+ + H2O + Cytosine => NH3 + Uracil in the cytosol. Cytosine aminohydrolase (EC 3.5.4.1), encoded by 42197.4.peg.5596 or 42197.4.peg.31 or 42197.4.peg.526.
- PRPP + Orotate => PPi + H+ + Orotidylic acid in the cytosol. Orotidine 5 phosphate diphosphate phospho alpha D ribosyl transferase (EC 2.4.2.10), encoded by 42197.4.peg.7037 or 42197.4.peg.6959.
- H+ + Orotidylic acid => CO2 + UMP in the cytosol. orotidine 5 phosphate carboxy lyase UMP forming (EC 4.1.1.23), encoded by 42197.4.peg.5420.
- H2O + S-Dihydroorotate <=> H+ + N-Carbamoyl-L-aspartate in the cytosol. (S)-Dihydroorotate amidohydrolase (EC 3.5.2.3), encoded by (42197.4.peg.5424 or 42197.4.peg.5076) or 42197.4.peg.6374.
- H2O + CMP => Phosphate + Cytidine in the cytosol. Cytidine-5'-monophosphate phosphohydrolase (EC 3.1.3.5, 3.1.3.91), encoded by 42197.4.peg.176 or 42197.4.peg.149.
- GTP + Cytidine <=> H+ + CMP + GDP in the cytosol. GTP:cytidine 5'-phosphotransferase (EC 2.7.1.-, 2.7.1.48), encoded by 42197.4.peg.1078.
- ATP + Cytidine <=> H+ + CMP + ADP in the cytosol. ATP:cytidine 5'-phosphotransferase (EC 2.7.1.-, 2.7.1.213, 2.7.1.48), encoded by 42197.4.peg.1078.
- Cytidine + UTP <=> H+ + UDP + CMP in the cytosol. UTP:cytidine 5'-phosphotransferase (EC 2.7.1.48), encoded by 42197.4.peg.1078.
- H+ + H2O + Cytidine => NH3 + Uridine in the cytosol. Cytidine aminohydrolase (EC 3.5.4.5), encoded by 42197.4.peg.6548 or (42197.4.peg.6601 or 42197.4.peg.4106).
- H+ + H2O + 5-Methylcytosine => NH3 + Thymine in the cytosol. 5-Methylcytosine aminohydrolase (EC 3.5.4.1), encoded by 42197.4.peg.5596 or 42197.4.peg.31 or 42197.4.peg.526.
- H2O + 2 ATP + L-Glutamine + H2CO3 => 2 H+ + 2 ADP + Phosphate + L-Glutamate + Carbamoylphosphate in the cytosol. hydrogen carbonate L glutamine amido ligase ADP forming carbamate phosphorylating (EC 6.3.5.5), encoded by 42197.4.peg.5422 and 42197.4.peg.5421.
- L-Aspartate + Carbamoylphosphate => H+ + Phosphate + N-Carbamoyl-L-aspartate in the cytosol. Carbamoyl-phosphate:L-aspartate carbamoyltransferase (EC 2.1.3.2), encoded by 42197.4.peg.5425.
- H2O + Hydrouracil => H+ + 3-Ureidopropanoate in the cytosol. 5,6-Dihydrouracil amidohydrolase (EC 3.5.2.2), encoded by 42197.4.peg.2180 or (42197.4.peg.4368 or 42197.4.peg.3190 or 42197.4.peg.3743 or 42197.4.peg.4045 or 42197.4.peg.3442 or 42197.4.peg.2260).
- H2O + Dihydrothymine => H+ + 3-Ureidoisobutyrate in the cytosol. 5,6-Dihydrothymine amidohydrolase (EC 3.5.2.2), encoded by 42197.4.peg.2180 or (42197.4.peg.3442 or 42197.4.peg.2260 or 42197.4.peg.3743 or 42197.4.peg.3190 or 42197.4.peg.4045 or 42197.4.peg.4368).
- UDP + trdrd => H2O + trdox + dUDP in the cytosol. 2 Deoxyuridine 5 diphosphate oxidized thioredoxin 2 oxidoreductase (EC 1.17.4.1), encoded by 42197.4.peg.3266 or 42197.4.peg.3265.
- UDP + ATP <=> ADP + UTP in the cytosol. ATP UDP phosphotransferase (EC 2.7.4.6), encoded by 42197.4.peg.1166.
- H2O + ATP + L-Glutamine + UTP => 2 H+ + ADP + Phosphate + L-Glutamate + CTP in the cytosol. UTP L glutamine amido ligase ADP forming (EC 6.3.4.2), encoded by 42197.4.peg.5621 or (42197.4.peg.5636 or 42197.4.peg.2127).

Subsystem: Pyrimidine metabolism